A KEGG organism pathway
Organism: Pseudomonas multiresinivorans (Prokaryotes > Bacteria > other Gammaproteobacteria > Pseudomonas)
Projected from a reference pathway through KEGG orthologs, so not all of it need apply to this organism.

## Genes
- G4G71_01590: flagellar hook-basal body complex protein FliE [K02408]
- fliE (G4G71_21310): flagellar hook-basal body complex protein FliE [K02408]
- fliF (G4G71_01585): flagellar M-ring protein FliF [K02409]
- fliF (G4G71_21305): flagellar basal body M-ring protein FliF [K02409]
- fliG (G4G71_01580): flagellar motor switch protein FliG [K02410]
- fliG (G4G71_21300): flagellar motor switch protein FliG [K02410]
- G4G71_01575: flagellar assembly protein H [K02411]
- fliH (G4G71_21295): flagellar assembly protein FliH [K02411]
- fliI (G4G71_01570): flagellar protein export ATPase FliI [K02412; EC 7.4.2.8]
- fliI (G4G71_21290): flagellar protein export ATPase FliI [K02412; EC 7.4.2.8]
- fliJ (G4G71_21285): flagella biosynthesis chaperone FliJ [K02413]
- G4G71_01535: flagellar hook-length control protein FliK [K02414]
- G4G71_21240: flagellar hook-length control protein FliK [K02414]
- fliL (G4G71_01055): flagellar basal body-associated protein FliL [K02415]
- G4G71_01530: flagellar basal body-associated FliL family protein [K02415]
- fliL (G4G71_21235): flagellar basal body-associated protein FliL [K02415]
- G4G71_01600: hypothetical protein [K02416]
- fliM (G4G71_21230): flagellar motor switch protein FliM [K02416]
- G4G71_01605: flagellar motor switch protein FliN [K02417]
- fliN (G4G71_21225): flagellar motor switch protein FliN [K02417]
- fliO (G4G71_21220): flagellar biosynthetic protein FliO [K02418]
- fliP (G4G71_01610): flagellar type III secretion system pore protein FliP [K02419]
- fliP (G4G71_21215): flagellar type III secretion system pore protein FliP [K02419]
- G4G71_01615: flagellar biosynthetic protein FliQ [K02420]
- fliQ (G4G71_21210): flagellar biosynthesis protein FliQ [K02420]
- fliR (G4G71_01620): flagellar biosynthetic protein FliR [K02421]
- fliR (G4G71_21205): flagellar type III secretion system protein FliR [K02421]
- G4G71_01630: flagellar biosynthesis protein FlhA [K02400]
- flhA (G4G71_21180): flagellar biosynthesis protein FlhA [K02400]
- flhB (G4G71_01625): flagellar type III secretion system protein FlhB [K02401]
- flhB (G4G71_21200): flagellar type III secretion system protein FlhB [K02401]
- flgA (G4G71_01465): flagellar basal body P-ring formation protein FlgA [K02386]
- flgA (G4G71_23860): flagellar basal body P-ring formation protein FlgA [K02386]
- flgB (G4G71_01460): flagellar basal body rod protein FlgB [K02387]
- flgB (G4G71_21420): flagellar basal body rod protein FlgB [K02387]
- flgC (G4G71_01455): flagellar basal body rod protein FlgC [K02388]
- flgC (G4G71_21415): flagellar basal body rod protein FlgC [K02388]
- flgD (G4G71_01450): flagellar hook assembly protein FlgD [K02389]
- flgD (G4G71_21410): flagellar hook assembly protein FlgD [K02389]
- flaE (G4G71_01445): flagellar basal body protein FlaE [K02390]
- G4G71_21405: flagellar hook protein FlgE [K02390]
- G4G71_01440: flagellar basal body rod protein FlgF [K02391]
- flgF (G4G71_21400): flagellar basal-body rod protein FlgF [K02391]
- flgG (G4G71_01435): flagellar basal-body rod protein FlgG [K02392]
- flgG (G4G71_21395): flagellar basal-body rod protein FlgG [K02392]
- flgH (G4G71_01430): flagellar basal body L-ring protein FlgH [K02393]
- flgH (G4G71_21390): flagellar basal body L-ring protein FlgH [K02393]
- G4G71_01425: flagellar basal body P-ring protein FlgI [K02394]
- G4G71_21385: flagellar basal body P-ring protein FlgI [K02394]
- flgJ (G4G71_21380): flagellar assembly peptidoglycan hydrolase FlgJ [K02395]
- flgK (G4G71_01415): flagellar hook-associated protein FlgK [K02396]
- flgK (G4G71_21375): flagellar hook-associated protein FlgK [K02396]
- flgL (G4G71_01410): flagellar hook-associated protein 3 [K02397]
- G4G71_21370: flagellar hook-associated protein 3 [K02397]
- G4G71_25600: OmpA family protein [K21218]
- G4G71_01500: Lateral flagellin [K02406]
- G4G71_21350: flagellin [K02406]
- fliD (G4G71_01550): flagellar filament capping protein FliD [K02407]
- fliD (G4G71_21340): flagellar filament capping protein FliD [K02407]
- fliS (G4G71_01545): flagellar export chaperone FliS [K02422]
- fliS (G4G71_21335): flagellar export chaperone FliS [K02422]
- G4G71_21330: flagellar protein FliT [K02423]
- motA (G4G71_01520): flagellar motor stator protein MotA [K02556]
- motA (G4G71_05900): flagellar motor stator protein MotA [K02556]
- G4G71_21140: flagellar motor protein [K02556]
- G4G71_01515: OmpA family protein [K02557]
- motB (G4G71_05905): flagellar motor protein MotB [K02557]
- motD (G4G71_21135): flagellar motor protein MotD [K02557]
- flgM (G4G71_01560): flagellar biosynthesis anti-sigma factor FlgM [K02398]
- flgM (G4G71_23865): flagellar biosynthesis anti-sigma factor FlgM [K02398]
- G4G71_01555: flagellar protein FlgN [K02399]
- G4G71_23870: flagellar protein FlgN [K02399]
- tcyJ (G4G71_09995): cystine ABC transporter substrate-binding protein [K02424]
- rpoD (G4G71_00010): RNA polymerase sigma factor RpoD [K03086]
- G4G71_21325: sigma-54-dependent Fis family transcriptional regulator [K10941]
- G4G71_27100: RNA polymerase factor sigma-54 [K03092]
- G4G71_01595: sigma-54-dependent Fis family transcriptional regulator [K10943]
- G4G71_21315: sigma-54-dependent Fis family transcriptional regulator [K10943]
- G4G71_01525: FliA/WhiG family RNA polymerase sigma factor [K02405]
- G4G71_21165: RNA polymerase sigma factor FliA [K02405]

Name of this pathway: Flagellar assembly - Pseudomonas multiresinivorans
KEGG pathway pmui02040
Class: Cellular Processes > Cell motility
